L-proline degradation into L-glutamate in Kaistella haifensis DSM 19056

Class: Amino-acid degradation. Proteins placed by automatic annotation (unreviewed entries).

Sub-pathway: L-glutamate from L-proline
Step 2 of 2: L-glutamate gamma-semialdehyde dehydrogenase (EC 1.2.1.88). Genes: AP75_05895 (A0A246BAV5)
  L-glutamate 5-semialdehyde + NAD(+) + H2O = L-glutamate + NADH + 2 H(+) [RHEA:30235]
